Glyma.15G232000 targets
Glycine max, PlantRegMap

Method: promoter scan with the factor's binding motif, no further support

Genes with the motif in their promoter (345):
Glyma.01G009700, Glyma.01G039300, Glyma.01G041800, Glyma.01G042100, Glyma.01G045500, Glyma.01G062700, Glyma.01G110700, Glyma.01G122100, Glyma.01G123700, Glyma.01G141100, Glyma.01G172800, Glyma.01G195800, Glyma.01G217100, Glyma.01G219100, Glyma.01G238100, Glyma.02G022200, Glyma.02G047400, Glyma.02G060100, Glyma.02G064300, Glyma.02G085800, Glyma.02G085900, Glyma.02G098300, Glyma.02G110600, Glyma.02G139200, Glyma.02G143300,
Glyma.02G148800, Glyma.02G154500, Glyma.02G155600, Glyma.02G180500, Glyma.02G220900, Glyma.02G235700, Glyma.02G239100, Glyma.02G247600, Glyma.02G274500, Glyma.02G278100, Glyma.02G290100, Glyma.02G303800, Glyma.03G003100, Glyma.03G028100, Glyma.03G034600, Glyma.03G044400, Glyma.03G058100, Glyma.03G072500, Glyma.03G086500, Glyma.03G097600, Glyma.03G181600, Glyma.03G187700, Glyma.03G241100, Glyma.03G250500, Glyma.03G253700,
Glyma.04G010900, Glyma.04G028200, Glyma.04G060300, Glyma.04G069200, Glyma.04G070500, Glyma.04G075800, Glyma.04G082700, Glyma.04G087800, Glyma.04G092400, Glyma.04G115000, Glyma.04G134800, Glyma.04G174600, Glyma.04G191900, Glyma.04G212800, Glyma.04G218000, Glyma.04G218100, Glyma.04G251400, Glyma.05G000200, Glyma.05G003400, Glyma.05G016300, Glyma.05G017800, Glyma.05G026900, Glyma.05G068200, Glyma.05G072400, Glyma.05G104800,
Glyma.05G105800, Glyma.05G121900, Glyma.05G129900, Glyma.05G131100, Glyma.05G133900, Glyma.05G162700, Glyma.05G172600, Glyma.05G172800, Glyma.05G179600, Glyma.05G182500, Glyma.05G188500, Glyma.05G194400, Glyma.05G200700, Glyma.05G245500, Glyma.05G247600, Glyma.06G060800, Glyma.06G077900, Glyma.06G078800, Glyma.06G092100, Glyma.06G147100, Glyma.06G157000, Glyma.06G173800, Glyma.06G180500, Glyma.06G190100, Glyma.06G191100,
Glyma.06G200300, Glyma.06G200500, Glyma.06G214000, Glyma.06G217400, Glyma.06G220000, Glyma.06G228100, Glyma.06G238900, Glyma.06G258700, Glyma.06G289900, Glyma.06G291900, Glyma.06G293700, Glyma.06G293900, Glyma.06G297800, Glyma.07G005300, Glyma.07G005400, Glyma.07G006000, Glyma.07G030700, Glyma.07G031800, Glyma.07G045700, Glyma.07G104100, Glyma.07G106100, Glyma.07G115200, Glyma.07G132200, Glyma.07G210200, Glyma.07G264500,
Glyma.08G035200, Glyma.08G037700, Glyma.08G039600, Glyma.08G040900, Glyma.08G072600, Glyma.08G101600, Glyma.08G101700, Glyma.08G115700, Glyma.08G166500, Glyma.08G178000, Glyma.08G214900, Glyma.08G216700, Glyma.08G251600, Glyma.08G265800, Glyma.08G295100, Glyma.08G299900, Glyma.08G322100, Glyma.08G324500, Glyma.08G366900, Glyma.09G013700, Glyma.09G028100, Glyma.09G042700, Glyma.09G094000, Glyma.09G105900, Glyma.09G107300,
Glyma.09G120200, Glyma.09G130500, Glyma.09G136200, Glyma.09G140200, Glyma.09G140700, Glyma.09G148700, Glyma.09G152800, Glyma.09G183100, Glyma.09G198900, Glyma.09G216000, Glyma.09G239500, Glyma.09G246000, Glyma.09G263700, Glyma.10G014500, Glyma.10G030700, Glyma.10G076300, Glyma.10G123600, Glyma.10G131300, Glyma.10G147600, Glyma.10G156500, Glyma.10G180200, Glyma.10G229300, Glyma.10G253700, Glyma.10G264700, Glyma.10G269900,
Glyma.10G294000, Glyma.11G002500, Glyma.11G045900, Glyma.11G077100, Glyma.11G078900, Glyma.11G130200, Glyma.11G132800, Glyma.11G140500, Glyma.11G191000, Glyma.11G227500, Glyma.12G005300, Glyma.12G020200, Glyma.12G036100, Glyma.12G061800, Glyma.12G064000, Glyma.12G100000, Glyma.12G102700, Glyma.12G117100, Glyma.12G127500, Glyma.12G129100, Glyma.12G192000, Glyma.12G200800, Glyma.12G202100, Glyma.12G210300, Glyma.12G220800,
Glyma.12G236300, Glyma.13G007900, Glyma.13G025400, Glyma.13G046300, Glyma.13G051300, Glyma.13G054200, Glyma.13G107500, Glyma.13G124700, Glyma.13G133100, Glyma.13G136500, Glyma.13G188100, Glyma.13G221700, Glyma.13G234200, Glyma.13G248800, Glyma.13G257600, Glyma.13G283900, Glyma.13G286700, Glyma.13G287400, Glyma.13G291000, Glyma.13G315300, Glyma.13G333200, Glyma.13G339800, Glyma.13G359400, Glyma.13G363100, Glyma.13G367900,
Glyma.13G372800, Glyma.14G009400, Glyma.14G010000, Glyma.14G024700, Glyma.14G033000, Glyma.14G048900, Glyma.14G103600, Glyma.14G107200, Glyma.14G108300, Glyma.14G114700, Glyma.14G128100, Glyma.14G136600, Glyma.14G167400, Glyma.14G171300, Glyma.14G172300, Glyma.14G194300, Glyma.14G217900, Glyma.14G224200, Glyma.15G007000, Glyma.15G021900, Glyma.15G025600, Glyma.15G026900, Glyma.15G031000, Glyma.15G041100, Glyma.15G044000,
Glyma.15G090300, Glyma.15G095200, Glyma.15G101400, Glyma.15G117700, Glyma.15G129100, Glyma.15G157900, Glyma.15G158000, Glyma.15G219800, Glyma.15G238200, Glyma.15G246600, Glyma.15G247100, Glyma.15G250100, Glyma.15G251200, Glyma.15G270000, Glyma.16G006900, Glyma.16G025200, Glyma.16G039600, Glyma.16G054200, Glyma.16G061100, Glyma.16G067000, Glyma.16G074700, Glyma.16G089700, Glyma.16G089900, Glyma.16G095500, Glyma.16G096100,
Glyma.16G107000, Glyma.16G115500, Glyma.16G132700, Glyma.16G142100, Glyma.16G148400, Glyma.16G168200, Glyma.16G177600, Glyma.16G178000, Glyma.17G003100, Glyma.17G007200, Glyma.17G015400, Glyma.17G018200, Glyma.17G143100, Glyma.17G154200, Glyma.17G177600, Glyma.17G187900, Glyma.17G192200, Glyma.17G207500, Glyma.17G207700, Glyma.17G212900, Glyma.17G236800, Glyma.17G256900, Glyma.17G258400, Glyma.18G019900, Glyma.18G024700,
Glyma.18G057700, Glyma.18G082700, Glyma.18G090300, Glyma.18G094100, Glyma.18G098200, Glyma.18G128000, Glyma.18G147200, Glyma.18G149500, Glyma.18G159100, Glyma.18G171400, Glyma.18G180000, Glyma.18G180800, Glyma.18G181100, Glyma.18G201500, Glyma.18G213200, Glyma.18G264200, Glyma.18G273300, Glyma.18G287100, Glyma.18G291500, Glyma.19G008000, Glyma.19G025400, Glyma.19G037200, Glyma.19G042600, Glyma.19G046300, Glyma.19G060300,
Glyma.19G075100, Glyma.19G111700, Glyma.19G121700, Glyma.19G170400, Glyma.19G187000, Glyma.19G187600, Glyma.19G188700, Glyma.19G225600, Glyma.19G248100, Glyma.20G006600, Glyma.20G064800, Glyma.20G069900, Glyma.20G071700, Glyma.20G073100, Glyma.20G103300, Glyma.20G121200, Glyma.20G155600, Glyma.20G206100, Glyma.20G210300, Glyma.U027000
